Organism: Rubripirellula tenax. Proteins placed by automatic annotation (unreviewed entries).

Sub-pathway: L-lactaldehyde and glycerone phosphate from L-fucose
Step 1 of 3: L-fucose isomerase (EC 5.3.1.25). Genes: fucI (Poly51_54630, A0A5C6EB10)
  L-fucose = L-fuculose [RHEA:17233]

Pathway: L-fucose degradation (carbohydrate degradation) in Rubripirellula tenax.
